Organism: Physcomitrium patens
Source: MapMan bin assignment (MapMan store resource 542)

Genes assigned to this bin (7):
pp3c13_7110v3.1 pp3c15_19950v3.1 pp3c26_15240v3.1 pp3c3_660v3.1 pp3c7_26290v3.1 pp3c7_4410v3.1 pp3c9_19760v3.1

MapMan bin: Phytohormone action > abscisic acid > perception and signalling > receptor activities > cytoplasm-localized receptor complex > receptor component PYL/RCAR
Identifier: 11.1.2.1.1.1
Parent bin: Phytohormone action > abscisic acid > perception and signalling > receptor activities > cytoplasm-localized receptor complex
